Sphingolipid metabolism in Pluvianellus socialis

Class: Lipid metabolism. Proteins placed by automatic annotation (unreviewed entries).

Member: sphingomyelin phosphodiesterase (EC 3.1.4.12). Genes: Smpd3 (PLUSOC_R01015, A0A7L3CT67)
  a sphingomyelin + H2O = phosphocholine + an N-acylsphing-4-enine + H(+) [RHEA:19253]
  an N-(acyl)-sphingosylphosphocholine + H2O = an N-acyl-sphingoid base + phosphocholine + H(+) [RHEA:45300]
  1-hexadecanoyl-sn-glycero-3-phosphocholine + H2O = 1-hexadecanoyl-sn-glycerol + phosphocholine + H(+) [RHEA:41119]
  1-O-octadecyl-sn-glycero-3-phosphocholine + H2O = 1-O-octadecyl-sn-glycerol + phosphocholine + H(+) [RHEA:39923]
  a sphingosylphosphocholine + H2O = a sphingoid base + phosphocholine + H(+) [RHEA:45296]
  N-(hexadecanoyl)-sphing-4-enine-1-phosphocholine + H2O = N-hexadecanoylsphing-4-enine + phosphocholine + H(+) [RHEA:45644]
  N-(15Z-tetracosenoyl)sphing-4-enine-1-phosphocholine + H2O = N-(15Z-tetracosenoyl)-sphing-4-enine + phosphocholine + H(+) [RHEA:45320]
  N-(tetracosanoyl)-sphing-4-enine-1-phosphocholine + H2O = N-tetracosanoyl-sphing-4-enine + phosphocholine + H(+) [RHEA:45324]
Member: ceramidase (EC 3.5.1.23). Genes: Acer2 (PLUSOC_R12449, A0A7L3CWV1), Acer3 (PLUSOC_R03749, A0A7L3DEL8), Acer1 (PLUSOC_R02849, A0A7L3DNL4)
  an N-acylsphing-4-enine + H2O = sphing-4-enine + a fatty acid [RHEA:20856]
  N-(9Z-octadecenoyl)-sphing-4-enine + H2O = sphing-4-enine + (9Z)-octadecenoate [RHEA:41299]
  an N-acylsphinganine + H2O = sphinganine + a fatty acid [RHEA:33551]
Member. Genes: Cers5 (PLUSOC_R11929, A0A7L3CWY7), Cers6 (PLUSOC_R10659, A0A7L3DFE4), Cers4_1 (PLUSOC_R08781, A0A7L3DI17), Cers4_0 (PLUSOC_R08778, A0A7L3DJR6), Cers3 (PLUSOC_R10717, A0A7L3DSU2)
  sphinganine + octadecanoyl-CoA = N-(octadecanoyl)-sphinganine + CoA + H(+) [RHEA:36547]
Member. Genes: Ugcg (PLUSOC_R01135, A0A7L3CR69)
  N-(9Z-octadecenoyl)-sphing-4-enine + UDP-alpha-D-xylose = beta-D-xylosyl-(1<->1')-N-(9Z-octadecenoyl)-sphing-4-enine + UDP + H(+) [RHEA:70247]
  UDP-alpha-D-xylose + an N-acylsphing-4-enine = a beta-D-xylosyl-(1<->1')-N-acylsphing-4-enine + UDP + H(+) [RHEA:70243]
Other members. Genes: Sptssb_0 (PLUSOC_R12621, A0A7L3CWB4), Sptssb_1 (PLUSOC_R11497, A0A7L3CX12)
